Path2Models BMID000000141431: Bisphenol degradation
Organism: Selaginella moellendorffii
1 reaction and 1 gene.
The model assigns no subsystems; reactions are grouped by the KEGG pathway of their KEGG reaction, so a group may be only a fragment of its pathway. Arrows are two-way because the pipeline did not curate directions.

- H2O + 1,2-bis(4-hydroxyphenyl)propan-2-ol + NAD(+) <=> H(+) + NADH(2-) + bisphenol A + dioxygen in the intracellular. R06883 (EC 1.14.-.-), encoded by LOC9653717 [SELMODRAFT_108700].